superpathway of pyrimidine ribonucleosides salvage

Organism: Zea mays
Source: CornCyc table of 20230103 (computationally predicted pathway/genome database)

Steps:
[pyrimidine ribonucleosides salvage II]
1. H+ + H2O + cytidine => uridine + ammonium (EC 3.5.4.5; CYTIDEAM2-RXN)
   enzyme: cytidine deaminase, encoded by Zm00001eb155060, Zm00001eb361370
2. uridine + H2O => D-ribofuranose + uracil (EC 3.2.2.3; URIDINE-NUCLEOSIDASE-RXN)
   enzyme: uridine nucleosidase, encoded by Zm00001eb039560, Zm00001eb176090, Zm00001eb240690
[pyrimidine nucleobases salvage I]
3. 5-phospho-α-D-ribose 1-diphosphate + uracil => diphosphate + UMP (EC 2.4.2.9; URACIL-PRIBOSYLTRANS-RXN)
   enzyme: uracil phosphoribosyltransferase, encoded by Zm00001eb036480, Zm00001eb102380, Zm00001eb139240, Zm00001eb210120, Zm00001eb229170, Zm00001eb241070, Zm00001eb289550, Zm00001eb412190
[pyrimidine ribonucleosides salvage I]
4. uridine + ATP => H+ + UMP + ADP (EC 2.7.1.48; URIDINEKIN-RXN)
   enzyme: uridine kinase, encoded by Zm00001eb036480, Zm00001eb102380, Zm00001eb135540, Zm00001eb139240, Zm00001eb210120, Zm00001eb229170, Zm00001eb241070, Zm00001eb252250, Zm00001eb420330, Zm00001eb420350
   follows step 1
5. cytidine + ATP => CMP + ADP + H+ (EC 2.7.1.48, 2.7.1.213; CYTIKIN-RXN)
   no enzyme is linked to this step in the database
[UTP and CTP de novo biosynthesis]
6. ATP + UMP => ADP + UDP (EC 2.7.4.22, 2.7.4.14; RXN-12002)
   enzyme: UMP kinase, encoded by Zm00001eb084300, Zm00001eb140160, Zm00001eb193140, Zm00001eb256910, Zm00001eb268760, Zm00001eb362410, Zm00001eb418760
7. ATP + UDP => ADP + UTP (EC 2.7.4.6; UDPKIN-RXN)
   no enzyme is linked to this step in the database
8. ATP + UTP + L-glutamine + H2O => 2 H+ + ADP + phosphate + CTP + L-glutamate (EC 6.3.4.2; CTPSYN-RXN)
   enzyme: CTP synthetase, encoded by Zm00001eb137100, Zm00001eb158100, Zm00001eb162140, Zm00001eb296480, Zm00001eb344260, Zm00001eb358270, Zm00001eb359410
[CMP phosphorylation]
9. ATP + CMP <=> ADP + CDP (EC 2.7.4.14, 2.7.4.25; RXN-11832)
   enzyme: CMP kinase, encoded by Zm00001eb193140, Zm00001eb256910, Zm00001eb268760, Zm00001eb418760
10. ATP + CDP => ADP + CTP (EC 2.7.4.6; CDPKIN-RXN)
   enzyme: nucleoside-diphosphate kinase, encoded by Zm00001eb410190, Zm00001eb345550, Zm00001eb321790, Zm00001eb297860, Zm00001eb182590, Zm00001eb091050, Zm00001eb081910, Zm00001eb023820

Genes (39): Zm00001eb155060, Zm00001eb361370, Zm00001eb039560, Zm00001eb176090, Zm00001eb240690, Zm00001eb036480, Zm00001eb102380, Zm00001eb139240, Zm00001eb210120, Zm00001eb229170, Zm00001eb241070, Zm00001eb289550, Zm00001eb412190, Zm00001eb135540, Zm00001eb252250, Zm00001eb420330, Zm00001eb420350, Zm00001eb084300, Zm00001eb140160, Zm00001eb193140, Zm00001eb256910, Zm00001eb268760, Zm00001eb362410, Zm00001eb418760, Zm00001eb137100, Zm00001eb158100, Zm00001eb162140, Zm00001eb296480, Zm00001eb344260, Zm00001eb358270, Zm00001eb359410, Zm00001eb410190, Zm00001eb345550, Zm00001eb321790, Zm00001eb297860, Zm00001eb182590, Zm00001eb091050, Zm00001eb081910, Zm00001eb023820

Identifier: PWY-7196
Pathway class: Pyrimidine Nucleotide Salvage
Sub-pathways: CMP phosphorylation; UTP and CTP de novo biosynthesis; pyrimidine nucleobases salvage I; pyrimidine ribonucleosides salvage I; pyrimidine ribonucleosides salvage II
Linked pathways: cytidine -> transport
Evidence in the reference record: computational

Summary (from the reference record of this pathway):
General Background The essential ribonucleoside triphosphates (UTP and CTP) can be synthesized either de novo (see superpathway of pyrimidine ribonucleotides de novo biosynthesis) or by utilizing free pyrimidine bases (uracil and cytosine) or their nucleosides (uridine and cytidine) by importing them from the environment. Both free bases and nucleosides can be imported into the cell by specialized transporters [PMID 8982282, 22616996, 22857534]. On the other hand, nucleotides (which are phosphorylated) can not be imported due to their negative charge, and thus can not be salvaged from the environment. Salvage is very important for many types of organisms and cells. Studies with the plant Arabidopsis thaliana showed that uracil salvage is necessary for early development [PMID 19563437] and that uridine salvage plays a crucial role in photoassimilate allocation and partioning [PMID 21828290]. The inability to salvage uracil caused a light-dependent dramatic pale-green to albino phenotype, dwarfism and the inability to produce viable progeny in loss-of-function mutants [PMID 19563437]. In mammals it is generally accepted that only the liver and kidney maintain de novo pyrimidine and purine synthesis, and supply other tissues and organs, including the brain, with pyrimidine nucleosides (mainly uridine) and purine nucleosides and bases for nucleotide synthesis [PMID 11782482, 15772079, 16769123]. Any of the pyrimidine bases and pyrimidine nucleosides can in theory serve as a total source of pyrimidine for ribonucleoside triphosphates biosynthesis (and subsequently for deoxyribonucleoside triphosphates synthesis). It is well documented that yeast prefer to salvage nucleobases, while animals prefer the salvage of nucleosides. About This Pathway This superpathway combines multiple routes in which some organisms (including bacteria, yeast and plants) can salvage the pyrimidine ribonucleosides cytidine and uridine and convert them to the ribonucleotide UMP, which can serve as a precursor for the synthesis of all other pyrimidine nucleotides. Since most of the salvage enzymes have higher activity with uridine, most of the available cytidine is coverted to uridine by cytidine deaminase, EC 3.5.4.5, cytidine deaminase. Uridine is then converted to UMP in one of two routes. In the first route, this transformation is achieved in a single step by the enzyme uridine kinase (EC 2.7.1.48). In most organisms this enzyme is also active with cytidine, and thus can form CMP as well (although this has not been shown yet for the plant enzymes). In the second route, uridine is first hydrolyzed to the nucleobase uracil by uridine nucleosidase (EC 3.2.2.3), and the nucleobase is phosphoribosylated to UMP by the enzyme uracil phosphoribosyltransferase (EC 2.4.2.9). Mammals have not been included in this superpathway, since they do not have the enzyme uridine nucleosidase and thus can not convert uridine to uracil. They do utilize a nucleoside kinase-based pathway (see pyrimidine nucleobases salvage I).
